Organism: Pedobacter ginsenosidimutans. Proteins placed by automatic annotation (unreviewed entries).

Sub-pathway: chorismate from D-erythrose 4-phosphate and phosphoenolpyruvate
Step 3 of 7: 3-dehydroquinate dehydratase (EC 4.2.1.10). Genes: aroQ (ASU31_14850, A0A0T5VNB0)
  3-dehydroquinate = 3-dehydroshikimate + H2O [RHEA:21096]
Step 5 of 7: shikimate kinase (EC 2.7.1.71). Genes: aroK (ASU31_04155, A0A0T5VSP1)
  shikimate + ATP = 3-phosphoshikimate + ADP + H(+) [RHEA:13121]
Step 6 of 7: 3-phosphoshikimate 1-carboxyvinyltransferase (EC 2.5.1.19). Genes: aroA (ASU31_20250, A0A0T5VM86)
  3-phosphoshikimate + phosphoenolpyruvate = 5-O-(1-carboxyvinyl)-3-phosphoshikimate + phosphate [RHEA:21256]
Step 7 of 7: chorismate synthase (EC 4.2.3.5). Genes: aroC (ASU31_20255, A0A0T5VKG5)
  5-O-(1-carboxyvinyl)-3-phosphoshikimate = chorismate + phosphate [RHEA:21020]

Pathway: chorismate biosynthesis (metabolic intermediate biosynthesis) in Pedobacter ginsenosidimutans.
